Organism: Actinopolymorpha singaporensis DSM 22024, genome GCF_900104745.1 (Actinomycetota); 1 of 25 orthologous groups of one pathway present.

- TssI, Type VI secretion system spike component VgrG/TssI (COG3501): BLU27_RS18825 (WP_092654982.1, 225 aa)
Not found in this genome: TssA (COG3515), TssB (COG3516), TssC (COG3517), TssD (COG3157), TssE (COG3518), TssF (COG3519), TssG (COG3520), TssJ (COG3521), TssK (COG3522), TssL (COG3455), TssM (COG3523), TssN (COG6047), TssO (COG6048), Fha1 (COG3456), PAAR (COG4104), TagF (COG3913), TagJ (COG4455), TagO (COG6040), Tai4 (COG6045), Tsi6 (COG6042), Tsi6 (COG6043), TsiV (COG6046), Tae4 (COG6044), VasL (COG6041)

Pathway or system: Type VI secretion system.
